Organism: Streptomyces venezuelae ATCC 10712. Proteins placed by automatic annotation (unreviewed entries).

Sub-pathway: phenylpyruvate from prephenate
Step 1 of 1: prephenate dehydratase (EC 4.2.1.51). Genes: SVEN_3735 (F2RE98)
  prephenate + H(+) = 3-phenylpyruvate + CO2 + H2O [RHEA:21648]

Pathway: L-phenylalanine biosynthesis (amino-acid biosynthesis) in Streptomyces venezuelae ATCC 10712.
